Organism: Rattus rattus
Source: Rat Genome Database Pathway Ontology annotations
Evidence codes: ISO sequence orthology

Genes annotated directly (2):
- Aplnr (apelin receptor): ISO PMID:14645236
- Apln (apelin): ISO PMID:14645236

Pathway: apelin signaling pathway
The apelin signaling pathway plays a role in the vascular, cardiac, bone and digestive systems as well as in the brain.
Identifier: PW:0000459
Parent terms: is a peptide and protein hormone signaling pathway
